CDP-diacylglycerol biosynthesis in Acidiphilium cryptum JF-5

Class: Phospholipid metabolism. Proteins placed by automatic annotation (unreviewed entries).

Sub-pathway: CDP-diacylglycerol from sn-glycerol 3-phosphate
Step 3 of 3: phosphatidate cytidylyltransferase (EC 2.7.7.41). Genes: Acry_2556 (A5G1L5)
  a 1,2-diacyl-sn-glycero-3-phosphate + CTP + H(+) = a CDP-1,2-diacyl-sn-glycerol + diphosphate [RHEA:16229]
